Transport, Outer Membrane Porin in Nocardiopsis kunsanensis DSM 44524
Subsystem of EMBL GEMs Nocardiopsis kunsanensis DSM 44524, a genome-scale metabolic model of Nocardiopsis kunsanensis DSM 44524. It holds 68 reactions and 4 genes.
The model file names no subsystems; reactions are grouped by the subsystem or pathway that their identifiers have in BiGG, VMH, KEGG or MetaCyc, so a group may be only a fragment of its pathway.

1. 5-Dehydro-D-gluconate transport via diffusion (extracellular to periplasm)
   5-Dehydro-D-gluconate [extracellular space] <=> 5-Dehydro-D-gluconate [periplasm]

2. Acetate transport via diffusion (extracellular to periplasm)
   Acetate [extracellular space] <=> Acetate [periplasm]
   Genes: WP_083904562.1

3. Adenine transport via diffusion (extracellular to periplasm)
   Adenine [extracellular space] <=> Adenine [periplasm]

4. L-arabinose transport via diffusion (extracellular to periplasm)
   L-Arabinose [extracellular space] <=> L-Arabinose [periplasm]

5. Arsenite transport via diffusion (extracellular to periplasm)
   Arsenite [extracellular space] <=> Arsenite [periplasm]

6. L-aspartate transport via diffusion (extracellular to periplasm)
   L-Aspartate [extracellular space] <=> L-Aspartate [periplasm]

7. Butyrate transport via diffusion (extracellular to periplasm)
   Butyrate (n-C4:0) [extracellular space] <=> Butyrate (n-C4:0) [periplasm]
   Genes: WP_083904562.1

8. Calcium (Ca+2) transport via diffusion (extracellular to periplasm), EC 3.6.3.8
   Calcium [extracellular space] <=> Calcium [periplasm]
   Genes: WP_083904562.1

9. Cadmium (Cd+2) transport via diffusion (extracellular to periplasm)
   Cadmium [extracellular space] <=> Cadmium [periplasm]
   Genes: WP_083904562.1

10. Choline transport via diffusion (extracellular to periplasm)
   Choline [extracellular space] <=> Choline [periplasm]

11. Cellobiose transport transport via diffusion extracellular to periplasm
   Cellobiose [extracellular space] <=> Cellobiose [periplasm]
   Genes: WP_017577607.1 or WP_017578473.1

12. Cellobiose transport via permease
   Cellobiose [periplasm] => Cellobiose [cytosol]

13. Chloride (Cl-1) transport via diffusion (extracellular to periplasm)
   Chloride [extracellular space] <=> Chloride [periplasm]
   Genes: WP_083904562.1

14. CO2 transport via diffusion (extracellular to periplasm)
   CO2 [extracellular space] <=> CO2 [periplasm]
   Genes: WP_083904562.1

15. Cobalt (Co+2) transport via diffusion (extracellular to periplasm)
   Co2+ [extracellular space] <=> Co2+ [periplasm]
   Genes: WP_083904562.1

16. Copper (Cu+2) transport via diffusion (extracellular to periplasm)
   Cu2+ [extracellular space] <=> Cu2+ [periplasm]
   Genes: WP_083904562.1

17. D-arabinose transport via diffusion (extracellular to periplasm)
   D Arabinose [extracellular space] <=> D Arabinose [periplasm]
   Genes: WP_017577607.1 or WP_017578473.1

18. Decanoate transport via diffusion (extracellular to periplasm)
   Decanoate (n-C10:0) [extracellular space] <=> Decanoate (n-C10:0) [periplasm]

19. Deoxyribose transport via diffusion extracellular to periplasm
   Deoxyribose [extracellular space] <=> Deoxyribose [periplasm]
   Genes: WP_017578473.1

20. Ethanol transport via diffusion (extracellular to periplasm)
   Ethanol [extracellular space] <=> Ethanol [periplasm]
   Genes: WP_083904562.1

21. Iron (II) transport via diffusion (extracellular to periplasm)
   Fe2+ [extracellular space] <=> Fe2+ [periplasm]
   Genes: WP_083904562.1

22. Iron (III) transport via diffusion (extracellular to periplasm)
   Fe3+ [extracellular space] <=> Fe3+ [periplasm]
   Genes: WP_083904562.1

23. Formate transport via diffusion (extracellular to periplasm)
   Formate [extracellular space] <=> Formate [periplasm]
   Genes: WP_083904562.1

24. Fumarate transport via diffusion (extracellular to periplasm)
   Fumarate [extracellular space] <=> Fumarate [periplasm]

25. Glucose transport via diffusion (extracellular to periplasm)
   D-Glucose [extracellular space] <=> D-Glucose [periplasm]

26. D-glucuronat transport via diffusion (extracellular to periplasm)
   D-Glucuronate [extracellular space] <=> D-Glucuronate [periplasm]
   Genes: WP_083904562.1

27. L-glutamine transport via diffusion (extracellular to periplasm)
   L-Glutamine [extracellular space] <=> L-Glutamine [periplasm]

28. Glycerol transport via diffusion (extracellular to periplasm)
   Glycerol [extracellular space] <=> Glycerol [periplasm]
   Genes: WP_083904562.1

29. H2O transport via diffusion (extracellular to periplasm)
   H2O [extracellular space] <=> H2O [periplasm]
   Genes: WP_026115972.1 or WP_083904562.1 (can also be spontaneous)

30. Hydrogen transport via diffusion (extracellular to periplasm)
   H2 [extracellular space] <=> H2 [periplasm]
   Genes: WP_083904562.1

31. Mercury (Hg+2) transport via diffusion (extracellular to periplasm)
   Hg2+ [extracellular space] <=> Hg2+ [periplasm]

32. L-histidine transport via diffusion (extracellular to periplasm)
   L-Histidine [extracellular space] <=> L-Histidine [periplasm]

33. Proton transport via diffusion (extracellular to periplasm)
   H+ [extracellular space] <=> H+ [periplasm]
   Genes: WP_083904562.1

34. Hypoxanthine transport via diffusion (extracellular to periplasm)
   Hypoxanthine [extracellular space] <=> Hypoxanthine [periplasm]
   Genes: WP_083904562.1

35. L-idonate transport via diffusion (extracellular to periplasm)
   L-Idonate [extracellular space] <=> L-Idonate [periplasm]

36. L-isoleucine transport via diffusion (extracellular to periplasm)
   L-Isoleucine [extracellular space] <=> L-Isoleucine [periplasm]
   Genes: WP_083904562.1

37. Inositol transport via diffusion (extracellular to periplasm)
   Myo-Inositol [extracellular space] <=> Myo-Inositol [periplasm]

38. Potassium transport via diffusion (extracellular to periplasm)
   Potassium [extracellular space] <=> Potassium [periplasm]
   Genes: WP_083904562.1

39. L-leucine transport via diffusion (extracellular to periplasm)
   L-Leucine [extracellular space] <=> L-Leucine [periplasm]
   Genes: WP_083904562.1

40. L-lysine transport via diffusion (extracellular to periplasm)
   L-Lysine [extracellular space] <=> L-Lysine [periplasm]
   Genes: WP_083904562.1

41. Malate transport via diffusion (extracellular to periplasm)
   L-Malate [extracellular space] <=> L-Malate [periplasm]

42. Methanol transport via diffusion (extracellular to periplasm)
   Methanol [extracellular space] <=> Methanol [periplasm]
   Genes: WP_083904562.1

43. Magnesium (Mg+2) transport via diffusion (extracellular to periplasm)
   Magnesium [extracellular space] <=> Magnesium [periplasm]
   Genes: WP_083904562.1

44. Manganese (Mn+2) transport via diffusion (extracellular to periplasm)
   Mn2+ [extracellular space] <=> Mn2+ [periplasm]
   Genes: WP_083904562.1

45. Methanesulfonate transport via diffusion (extracellular to periplasm)
   Methanesulfonate [extracellular space] <=> Methanesulfonate [periplasm]
   Genes: WP_083904562.1

46. Sodium transport via diffusion (extracellular to periplasm)
   Sodium [extracellular space] <=> Sodium [periplasm]
   Genes: WP_083904562.1

47. Ammonia transport via diffusion (extracellular to periplasm)
   Ammonium [extracellular space] <=> Ammonium [periplasm]
   Genes: WP_083904562.1 (can also be spontaneous)

48. Nickel transport via diffusion (extracellular to periplasm)
   Nickel [extracellular space] <=> Nickel [periplasm]
   Genes: WP_083904562.1

49. Nitrite transport via diffusion (extracellular to periplasm)
   Nitrite [extracellular space] <=> Nitrite [periplasm]
   Genes: WP_083904562.1

50. Nitrate transport via diffusion (extracellular to periplasm)
   Nitrate [extracellular space] <=> Nitrate [periplasm]
   Genes: WP_083904562.1

51. Oxaloacetate transport via diffusion extracellular to periplasm, EC 5.3.2.2
   Oxaloacetate [extracellular space] <=> Oxaloacetate [periplasm]
   Genes: WP_017578473.1

52. Octanoate transport via diffusion (extracellular to periplasm)
   Octanoate (n-C8:0) [extracellular space] <=> Octanoate (n-C8:0) [periplasm]

53. Orotate transport via diffusion (extracellular to periplasm)
   Orotate [extracellular space] <=> Orotate [periplasm]

54. Phosphate transport via diffusion (extracellular to periplasm)
   Phosphate [extracellular space] <=> Phosphate [periplasm]
   Genes: WP_083904562.1

55. Propionate transport via diffusion
   Propionate (n-C3:0) [extracellular space] <=> Propionate (n-C3:0) [periplasm]
   Genes: WP_083904562.1

56. L-Prolinylglycine transport via diffusion (extracellular to periplasm)
   L-Prolinylglycine [extracellular space] <=> L-Prolinylglycine [periplasm]

57. L-proline transport via diffusion (extracellular to periplasm)
   L-Proline [extracellular space] <=> L-Proline [periplasm]

58. Pyruvate transport via diffusion (extracellular to periplasm)
   Pyruvate [extracellular space] <=> Pyruvate [periplasm]
   Genes: WP_083904562.1

59. Raffinose transport transport via diffusion extracellular to periplasm
   Raffinose [extracellular space] <=> Raffinose [periplasm]
   Genes: WP_017577607.1 or WP_017578473.1

60. Ribose transport via diffusion (extracellular to periplasm)
   D-Ribose [extracellular space] <=> D-Ribose [periplasm]

61. Shikimate transport via diffusion (extracellular to periplasm)
   Shikimate [extracellular space] <=> Shikimate [periplasm]

62. Sulfate transport via diffusion (extracellular to periplasm)
   Sulfate [extracellular space] <=> Sulfate [periplasm]
   Genes: WP_083904562.1

63. Succinate transport via diffusion (extracellular to periplasm)
   Succinate [extracellular space] <=> Succinate [periplasm]

64. Taurine transport via diffusion (extracellular to periplasm)
   Taurine [extracellular space] <=> Taurine [periplasm]
   Genes: WP_083904562.1

65. Tetrathionate transport via diffusion extracellular to periplasm
   Tetrathionate [extracellular space] <=> Tetrathionate [periplasm]
   Genes: WP_017578473.1

66. Thiosulfate transport via diffusion (extracellular to periplasm)
   Thiosulfate [extracellular space] <=> Thiosulfate [periplasm]
   Genes: WP_083904562.1

67. L-valine transport via diffusion (extracellular to periplasm)
   L-Valine [extracellular space] <=> L-Valine [periplasm]
   Genes: WP_083904562.1

68. Zinc (Zn+2) transport via diffusion (extracellular to periplasm)
   Zinc [extracellular space] <=> Zinc [periplasm]
   Genes: WP_083904562.1